Methionine Metabolism in Streptococcus merionis DSM 19192
Subsystem of EMBL GEMs Streptococcus merionis DSM 19192, a genome-scale metabolic model of Streptococcus merionis DSM 19192. It holds 19 reactions and 8 genes.
The model file names no subsystems; reactions are grouped by the subsystem or pathway that their identifiers have in BiGG, VMH, KEGG or MetaCyc, so a group may be only a fragment of its pathway.

reaction | equation | compartment | EC | gene rule | PMID
AHCi: Adenosylhomocysteinase | S-Adenosyl-L-homocysteine + H2O ⇌ Adenosine + L-Homocysteine | cytosol | 3.3.1.1 | - | -
METS_1: METS | 5-Methyltetrahydrofolate + L-Homocysteine → L-Methionine + 5,6,7,8-Tetrahydrofolate | cytosol | 2.1.1.13 | - | -
METAT: Methionine adenosyltransferase | ATP + H2O + L-Methionine → S-Adenosyl-L-methionine + Phosphate + Diphosphate | cytosol | 2.5.1.6 | WP_018373819.1 | -
METOX1s: Methionine oxidation (spontaneous) | Hydrogen peroxide + L-Methionine → H2O + L-Methionine Sulfoxide | cytosol | - | none (spontaneous) | -
METSOXR1: L-methionine-S-oxide reductase | L-Methionine Sulfoxide + Reduced thioredoxin → H2O + L-Methionine + Oxidized thioredoxin | cytosol | 1.8.4.14 | WP_040834394.1 | -
METOX2s: Methionine oxidation 2 (spontaneous) | Hydrogen peroxide + L-Methionine → H2O + L-methionine-R-sulfoxide | cytosol | - | none (spontaneous) | -
METSOXR2: L-methionine-R-sulfoxide reductase | L-methionine-R-sulfoxide + Reduced thioredoxin → H2O + L-Methionine + Oxidized thioredoxin | cytosol | 1.8.4.14 | WP_040834394.1 | -
AHCYSNS: S-adenosylhomocysteine nucleosidase | S-Adenosyl-L-homocysteine + H2O → Adenine + S-Ribosyl-L-homocysteine | cytosol | 3.2.2.9 | WP_018373185.1 | -
RHCCE: S-ribosylhomocysteine cleavage enzyme | S-Ribosyl-L-homocysteine → 4,5-dihydroxy-2,3-pentanedione + L-Homocysteine | cytosol | 4.4.1.21 | WP_018373087.1 | -
DHPTDCs: 4,5-dihydroxy-2,3-pentanedione cyclization (spontaneous) | 4,5-dihydroxy-2,3-pentanedione → H2O + 4-hydroxy-5-methyl-3(2H)-furanone | cytosol | - | none (spontaneous) | -
HSERTA: Homoserine O trans acetylase | Acetyl-CoA + L-Homoserine ⇌ CoA + O Acetyl L homoserine | cytosol | 2.3.1.31 | WP_018372861.1 | -
AHSERL2: O acetylhomoserine  thiol  lyase | Hydrogen sulfide + O Acetyl L homoserine → Acetate + H+ + L-Homocysteine | cytosol | 2.5.1.49 | WP_018373216.1 | -
METB1: Metb1 | L-Cysteine + O Acetyl L homoserine → Acetate + L-Cystathionine + H+ | cytosol | 2.5.1.48 | WP_018373216.1 | -
CYSTL: Cystathionine b-lyase | L-Cystathionine + H2O → L-Homocysteine + Ammonium + Pyruvate | cytosol | 4.4.1.8 | WP_018373933.1 | -
HSST: Homoserine O-succinyltransferase | L-Homoserine + Succinyl-CoA → CoA + O-Succinyl-L-homoserine | cytosol | 2.3.1.46 | WP_018372861.1 | -
SHSL1: O-succinylhomoserine lyase (L-cysteine) | L-Cysteine + O-Succinyl-L-homoserine → L-Cystathionine + H+ + Succinate | cytosol | 2.5.1.48 | WP_018373216.1 | -
SHSL2: O succinylhomoserine lyase  H2S | Hydrogen sulfide + O-Succinyl-L-homoserine → L-Homocysteine + Succinate | cytosol | 2.5.1.-, 2.5.1.48 | WP_018373932.1 | -
SHSL2r: O-succinylhomoserine lyase (H2S) | Hydrogen sulfide + O-Succinyl-L-homoserine → H+ + L-Homocysteine + Succinate | cytosol | 2.5.1.48 | WP_018373216.1 | -
SHSL4r: O succinylhomoserine lyase  elimination   reversible | H2O + O-Succinyl-L-homoserine → 2-Oxobutanoate + H+ + Ammonium + Succinate | cytosol | 4.2.99.9 | WP_018373216.1 or WP_018373932.1 | -